Peptidoglycan biosynthesis in Flavobacterium amnicola

Class: Cell wall biogenesis. Proteins placed by automatic annotation (unreviewed entries).

Member: D-alanine--D-alanine ligase (EC 6.3.2.4). Genes: ddl (EQG63_11455, A0A4Q1JZS0)
  2 D-alanine + ATP = D-alanyl-D-alanine + ADP + phosphate + H(+) [RHEA:11224]
Member: UDP-N-acetylmuramate dehydrogenase (EC 1.3.1.98). Genes: murB (EQG63_08580, A0A4V1N1U4)
  UDP-N-acetyl-alpha-D-muramate + NADP(+) = UDP-N-acetyl-3-O-(1-carboxyvinyl)-alpha-D-glucosamine + NADPH + H(+) [RHEA:12248]
Member: glutamate racemase (EC 5.1.1.3). Genes: murI (EQG63_04590, A0A4Q1K6H6)
  L-glutamate = D-glutamate [RHEA:12813]
Member: UDP-N-acetylmuramoyl-L-alanine--D-glutamate ligase (EC 6.3.2.9). Genes: murD (EQG63_01520, A0A4Q1K4I4)
  UDP-N-acetyl-alpha-D-muramoyl-L-alanine + D-glutamate + ATP = UDP-N-acetyl-alpha-D-muramoyl-L-alanyl-D-glutamate + ADP + phosphate + H(+) [RHEA:16429]
Member: UDP-N-acetylglucosamine 1-carboxyvinyltransferase (EC 2.5.1.7). Genes: murA (EQG63_00275, A0A4Q1K5G5)
  phosphoenolpyruvate + UDP-N-acetyl-alpha-D-glucosamine = UDP-N-acetyl-3-O-(1-carboxyvinyl)-alpha-D-glucosamine + phosphate [RHEA:18681]
Member: UDP-N-acetylmuramate--L-alanine ligase (EC 6.3.2.8). Genes: murC (EQG63_01505, A0A4Q1K5J2)
  UDP-N-acetyl-alpha-D-muramate + L-alanine + ATP = UDP-N-acetyl-alpha-D-muramoyl-L-alanine + ADP + phosphate + H(+) [RHEA:23372]
Member: UDP-N-acetylmuramoyl-L-alanyl-D-glutamate--2,6-diaminopimelate ligase (EC 6.3.2.13). Genes: murE (EQG63_01530, A0A4Q1K576)
  UDP-N-acetyl-alpha-D-muramoyl-L-alanyl-D-glutamate + meso-2,6-diaminopimelate + ATP = UDP-N-acetyl-alpha-D-muramoyl-L-alanyl-gamma-D-glutamyl-meso-2,6-diaminopimelate + ADP + phosphate + H(+) [RHEA:23676]
Member: peptidoglycan glycosyltransferase (EC 2.4.99.28). Genes: mtgA (EQG63_03370, A0A4V1N2A0)
  [GlcNAc-(1->4)-Mur2Ac(oyl-L-Ala-gamma-D-Glu-L-Lys-D-Ala-D-Ala)](n)-di-trans,octa-cis-undecaprenyl diphosphate + beta-D-GlcNAc-(1->4)-Mur2Ac(oyl-L-Ala-gamma-D-Glu-L-Lys-D-Ala-D-Ala)-di-trans,octa-cis-undecaprenyl diphosphate = [GlcNAc-(1->4)-Mur2Ac(oyl-L-Ala-gamma-D-Glu-L-Lys-D-Ala-D-Ala)](n+1)-di-trans,octa-cis-undecaprenyl diphosphate + di-trans,octa-cis-undecaprenyl diphosphate + H(+) [RHEA:23708]
Member: UDP-N-acetylmuramoyl-tripeptide--D-alanyl-D-alanine ligase (EC 6.3.2.10). Genes: murF (EQG63_10415, A0A4Q1K149)
  D-alanyl-D-alanine + UDP-N-acetyl-alpha-D-muramoyl-L-alanyl-gamma-D-glutamyl-meso-2,6-diaminopimelate + ATP = UDP-N-acetyl-alpha-D-muramoyl-L-alanyl-gamma-D-glutamyl-meso-2,6-diaminopimeloyl-D-alanyl-D-alanine + ADP + phosphate + H(+) [RHEA:28374]
Member: phospho-N-acetylmuramoyl-pentapeptide-transferase (EC 2.7.8.13). Genes: mraY (EQG63_01525, A0A4Q1K7U1)
  UDP-N-acetyl-alpha-D-muramoyl-L-alanyl-gamma-D-glutamyl-meso-2,6-diaminopimeloyl-D-alanyl-D-alanine + di-trans,octa-cis-undecaprenyl phosphate = di-trans,octa-cis-undecaprenyl diphospho-N-acetyl-alpha-D-muramoyl-L-alanyl-D-glutamyl-meso-2,6-diaminopimeloyl-D-alanyl-D-alanine + UMP [RHEA:28386]
Member: undecaprenyldiphospho-muramoylpentapeptide beta-N-acetylglucosaminyltransferase (EC 2.4.1.227). Genes: murG (EQG63_01510, A0A4Q1K474)
  di-trans,octa-cis-undecaprenyl diphospho-N-acetyl-alpha-D-muramoyl-L-alanyl-D-glutamyl-meso-2,6-diaminopimeloyl-D-alanyl-D-alanine + UDP-N-acetyl-alpha-D-glucosamine = di-trans,octa-cis-undecaprenyl diphospho-[N-acetyl-alpha-D-glucosaminyl-(1->4)]-N-acetyl-alpha-D-muramoyl-L-alanyl-D-glutamyl-meso-2,6-diaminopimeloyl-D-alanyl-D-alanine + UDP + H(+) [RHEA:31227]
Other members. Genes: EQG63_04155 (A0A4V1N2B5)
